MapMan bin: Cell cycle organisation > DNA replication > elongation > DNA polymerase delta complex > component POLD3
Species: Brassica rapa
Database: MapMan bin assignment (PLAZA 5.0)
Identifier: 13.2.3.2.3
Parent bin: Cell cycle organisation > DNA replication > elongation > DNA polymerase delta complex

Genes assigned to this bin (1):
- BraA07t31897Z
